One subsystem of AGORA2 Staphylococcus xylosus DMB3 Bh1, a genome-scale metabolic model of Staphylococcus xylosus DMB3 Bh1, version 2.01: 166 reactions and 111 genes.

reaction | equation | compartment | EC | gene rule | PMID
Demand for ATP, Cytosolic | ATP + Water → ADP + proton + hydrogenphosphate | cytosol | - | - | -
DNA replication | → DNA replication | cytosol | - | g.245259.CDS.1014 and g.245259.CDS.690 and unknown gene and g.245259.CDS.796 and g.245259.CDS.1971 and g.245259.CDS.1208 and g.245259.CDS.1975 and g.245259.CDS.736 and g.245259.CDS.440 and g.245259.CDS.1810 and unknown gene and (g.245259.CDS.1795 or g.245259.CDS.1015) and g.245259.CDS.563 and g.245259.CDS.1679 and g.245259.CDS.1354 and g.245259.CDS.1042 and g.245259.CDS.2477 and g.245259.CDS.2206 and g.245259.CDS.1067 and g.245259.CDS.1422 and g.245259.CDS.1052 and g.245259.CDS.53 and (g.245259.CDS.2389 or g.245259.CDS.68) | -
Protein biosynthesis | → Protein biosynthesis | cytosol | - | g.245259.CDS.540 and g.245259.CDS.865 and g.245259.CDS.264 and g.245259.CDS.998 and g.245259.CDS.2091 and g.245259.CDS.1955 and g.245259.CDS.302 and g.245259.CDS.1498 and g.245259.CDS.1221 and g.245259.CDS.2274 and g.245259.CDS.877 and unknown gene and g.245259.CDS.2474 and g.245259.CDS.165 and unknown gene and g.245259.CDS.218 and g.245259.CDS.2202 and g.245259.CDS.1288 and (g.245259.CDS.1739 or g.245259.CDS.1884) and g.245259.CDS.288 and g.245259.CDS.1514 and g.245259.CDS.1766 and g.245259.CDS.1767 and g.245259.CDS.2490 and g.245259.CDS.533 and g.245259.CDS.464 and g.245259.CDS.2083 and g.245259.CDS.1653 and g.245259.CDS.40 and g.245259.CDS.1570 and g.245259.CDS.1924 and g.245259.CDS.1490 and g.245259.CDS.2152 and g.245259.CDS.1136 and g.245259.CDS.572 and g.245259.CDS.196 and g.245259.CDS.718 and g.245259.CDS.1720 and g.245259.CDS.2155 and g.245259.CDS.1740 and g.245259.CDS.986 and g.245259.CDS.1670 and g.245259.CDS.1948 and g.245259.CDS.417 and g.245259.CDS.583 and g.245259.CDS.1443 and g.245259.CDS.277 and g.245259.CDS.2501 and g.245259.CDS.2199 and g.245259.CDS.684 and g.245259.CDS.88 and g.245259.CDS.848 and g.245259.CDS.2390 and g.245259.CDS.808 and g.245259.CDS.1874 and g.245259.CDS.2109 and unknown gene and g.245259.CDS.1439 and g.245259.CDS.1225 and g.245259.CDS.393 and g.245259.CDS.438 and g.245259.CDS.360 and g.245259.CDS.504 and g.245259.CDS.1771 and g.245259.CDS.2313 and g.245259.CDS.558 and g.245259.CDS.234 and (g.245259.CDS.160 or g.245259.CDS.1001) and g.245259.CDS.378 and g.245259.CDS.363 and g.245259.CDS.2188 and g.245259.CDS.669 and g.245259.CDS.1575 and g.245259.CDS.1837 and g.245259.CDS.1421 and g.245259.CDS.1449 and g.245259.CDS.1965 | -
RNA transcription | → RNA transcription | cytosol | - | g.245259.CDS.87 and unknown genes and g.245259.CDS.2000 and g.245259.CDS.1560 and g.245259.CDS.1703 and g.245259.CDS.619 and g.245259.CDS.69 and g.245259.CDS.1028 and g.245259.CDS.2054 and g.245259.CDS.2215 and (g.245259.CDS.408 or g.245259.CDS.1816) and g.245259.CDS.1947 | -
Boundary reactions, cytosol, leaves the system: 5-Methylthio-D-ribose; Hydroquinone; Biotin; L-homocysteine; teichuronic acid (GlcA + GalNac, 45 repeating unit).
Boundary reactions, cytosol, both ways: 4,5-dihydroxy-2,3-pentanedione; Produced biomass; Peptidoglycan polymer (n-1 subunits).
Boundary reactions, extracellular space, both ways: 1,2-Diacyl-sn-glycerol (dioctadecanoyl, n-C18:0); meso-2,6-Diaminoheptanedioate; 2-Dehydro-3-deoxy-D-gluconate; 2-Oxobutanoate; 3-methyl-2-oxopentanoate; 4-Aminobenzoate; 4-hydroxybenzoate; Citrate-Mg; Acetate; N-acetyl-D-glucosamine; Adenine; Adenosine; 2-Oxoglutarate; D-alanine; L-alanine; L-alanyl-L-aspartate; L-alanyl-L-glutamine; L-alanyl-L-glutamate; L-alanylglycine; L-alanyl-L-histidine; L-alanyl-L-leucine; L-alanyl-L-threonine; Allantoin; L-arabinose; Arabinotriose; Arbutin; L-arginine; Arsenobetaine; L-asparagine; arsenite; arsenate; Biotin; benzoate; Benzamide; calcium(2+); Cadmium; L-cysteinylglycine; Choline; Choline sulfate; Citrate; Chloride; Carbon dioxide; Co2+; L-Carnitine; crotonobetaine; Cu2+; L-cysteine; Cytidine; 2-deoxyadenosine; Deoxycytidine; Deoxyguanosine; Deoxyinosine; 2-deoxy-D-ribose; Deoxyuridine; Ethanolamine; Fe2+; Fe3+; Ferrichrome; Formate; D-Fructose; Fumarate; D-Galactose; galactitol; D-Glucosamine; gamma-butyrobetaine; glycolaldehyde; D-glucose; D-gluconate; L-glutamine; L-glutamate; Glycine; Glycyl-L-asparagine; Glycyl-L-aspartate; glycine betaine; Glycerol; Glycerol 3-phosphate; Gly-Cys; Glycyl-L-glutamine; Glycyl-L-glutamate; Glycylleucine; Glycyl-L-methionine; Glycylphenylalanine; Glycylproline; Glycyl-L-tyrosine; Guanine; proton; Water; Hydrogen sulfide; Hg2+; Hypoxanthine; L-isoleucine; myo-inositol; Inosine; potassium; D-lactate; L-lactate; L-leucine; L-lysine; L-malate; Maltose; D-Mannose; mannotriose (beta-1,4); Melibiose; D-Methionine; L-methionine; L-methionyl-L-alanine; L-Methionine Sulfoxide; magnesium; Mn2+; D-Mannitol; Menaquinone 7; Menaquinone 8; Sodium; Nicotinate; Ammonium; Nitrite; Nitrate; O2; Ornithine; oxalate(2-); Lead; L-phenylalanine; Protoheme; hydrogenphosphate; Diphosphate; L-proline; Putrescine; Pyridoxamine; Pyridoxal; Pyridoxine; Ubiquinone-8; D-ribose; Riboflavin; Salicin; D-glucitol; D-serine; L-serine; sulfate; Spermidine; Stachyose; Succinate; Sucrose; Thiamin; Thymidine; Trehalose; L-tryptophan; L-tyrosine; uracil; Urea; Uridine.
Boundary reactions, extracellular space, both ways: L-valine; Xanthine; aldehydo-D-xylose; Zinc.

Genes: g.245259.CDS.1014, g.245259.CDS.690, g.245259.CDS.796, g.245259.CDS.1971, g.245259.CDS.1208, g.245259.CDS.1975, g.245259.CDS.736, g.245259.CDS.440, g.245259.CDS.1810, g.245259.CDS.1795, g.245259.CDS.1015, g.245259.CDS.563, g.245259.CDS.1679, g.245259.CDS.1354, g.245259.CDS.1042, g.245259.CDS.2477, g.245259.CDS.2206, g.245259.CDS.1067, g.245259.CDS.1422, g.245259.CDS.1052, g.245259.CDS.53, g.245259.CDS.2389, g.245259.CDS.68, g.245259.CDS.540, g.245259.CDS.865, g.245259.CDS.264, g.245259.CDS.998, g.245259.CDS.2091, g.245259.CDS.1955, g.245259.CDS.302, g.245259.CDS.1498, g.245259.CDS.1221, g.245259.CDS.2274, g.245259.CDS.877, g.245259.CDS.2474, g.245259.CDS.165, g.245259.CDS.218, g.245259.CDS.2202, g.245259.CDS.1288, g.245259.CDS.1739, g.245259.CDS.1884, g.245259.CDS.288, g.245259.CDS.1514, g.245259.CDS.1766, g.245259.CDS.1767, g.245259.CDS.2490, g.245259.CDS.533, g.245259.CDS.464, g.245259.CDS.2083, g.245259.CDS.1653, g.245259.CDS.40, g.245259.CDS.1570, g.245259.CDS.1924, g.245259.CDS.1490, g.245259.CDS.2152, g.245259.CDS.1136, g.245259.CDS.572, g.245259.CDS.196, g.245259.CDS.718, g.245259.CDS.1720, g.245259.CDS.2155, g.245259.CDS.1740, g.245259.CDS.986, g.245259.CDS.1670, g.245259.CDS.1948, g.245259.CDS.417, g.245259.CDS.583, g.245259.CDS.1443, g.245259.CDS.277, g.245259.CDS.2501, g.245259.CDS.2199, g.245259.CDS.684, g.245259.CDS.88, g.245259.CDS.848, g.245259.CDS.2390, g.245259.CDS.808, g.245259.CDS.1874, g.245259.CDS.2109, g.245259.CDS.1439, g.245259.CDS.1225, g.245259.CDS.393, g.245259.CDS.438, g.245259.CDS.360, g.245259.CDS.504, g.245259.CDS.1771, g.245259.CDS.2313, g.245259.CDS.558, g.245259.CDS.234, g.245259.CDS.160, g.245259.CDS.1001, g.245259.CDS.378, g.245259.CDS.363, g.245259.CDS.2188, g.245259.CDS.669, g.245259.CDS.1575, g.245259.CDS.1837, g.245259.CDS.1421, g.245259.CDS.1449, g.245259.CDS.1965, g.245259.CDS.87, g.245259.CDS.2000, g.245259.CDS.1560, g.245259.CDS.1703, g.245259.CDS.619, g.245259.CDS.69, g.245259.CDS.1028, g.245259.CDS.2054, g.245259.CDS.2215, g.245259.CDS.408, g.245259.CDS.1816, g.245259.CDS.1947

Subsystem: Exchange/demand reaction